# Halomonas sp. PAMB 3232

Carbohydrate-active enzymes of this genome, by CAZy family (locus or protein name [GenBank protein]).
Taxonomy ID: 3075221
Lineage: cellular organisms; Bacteria; Pseudomonadati; Pseudomonadota; Gammaproteobacteria; Oceanospirillales; Halomonadaceae; Halomonas; unclassified Halomonas
Glycoside Hydrolases (GH) in 20 proteins; GlycosylTransferases (GT) in 40 proteins; Polysaccharide Lyases (PL) in 1 proteins; Carbohydrate Esterases (CE) in 3 proteins; Carbohydrate-Binding Modules (CBM) in 7 proteins

GH2 (1): RN346_12465 (fragment) [WNL38101.1]
GH3 (2): RN346_14010 [WNL38396.1]; RN346_09400 (NagZ) [WNL37531.1]
GH13 (1): RN346_06225 [WNL40158.1]
GH23 (4): RN346_08795 (fragment) [WNL40615.1]; RN346_14090 (MltF) [WNL38411.1]; RN346_04595 [WNL39841.1]; RN346_07010 [WNL40307.1]
GH23+CBM50 (1): RN346_07770 [WNL40454.1]
GH31 (1): RN346_06555 [WNL40217.1]
GH73 (1): RN346_16460 (FlgJ) [WNL38863.1]
GH103 (2): RN346_05855 [WNL40084.1]; RN346_09850 (MltB) [WNL37615.1]
GH186 (1): RN346_12240 [WNL38057.1]
GHnc (3): RN346_15320 [WNL38647.1]; RN346_07490 (MltG) [WNL40398.1]; RN346_09845 [WNL37614.1]
GT1 (1): RN346_14105 [WNL38414.1]
GT2 (7): RN346_12245 (MdoH) [WNL38058.1]; RN346_16825 [WNL38927.1]; RN346_03215 [WNL39575.1]; RN346_06075 [WNL40128.1]; RN346_03195 [WNL39571.1]; RN346_15620 [WNL40655.1]; RN346_09680 (PgaC) [WNL37581.1]
GT2+GT2+GT4 (1): RN346_06080 [WNL40129.1]
GT4 (13): RN346_08510 [WNL37368.1]; RN346_15615 [WNL38702.1]; RN346_15745 [WNL38727.1]; RN346_03205 [WNL39573.1]; RN346_03220 [WNL39576.1]; RN346_15610 [WNL38701.1]; RN346_12275 [WNL38063.1]; RN346_14530 [WNL38497.1]; RN346_14005 [WNL38395.1]; RN346_06035 [WNL40120.1]; RN346_11915 [WNL37997.1]; RN346_16815 [WNL38925.1]; RN346_05640 [WNL40046.1]
GT4+GT4 (1): RN346_06060 [WNL40125.1]
GT9 (3): RN346_16805 [WNL38923.1]; RN346_16820 [WNL38926.1]; RN346_16835 (WaaF) [WNL38929.1]
GT19 (1): RN346_02575 (LpxB) [WNL39454.1]
GT28 (1): RN346_07305 (MurG) [WNL40605.1]
GT30 (1): RN346_16795 (WaaA) [WNL38921.1]
GT51 (2): RN346_04310 (MtgA) [WNL39786.1]; RN346_03710 [WNL39673.1]
GT81 (1): RN346_06205 [WNL40154.1]
GT84+GH189+GH94 (1): RN346_04765 [WNL39874.1]
GT119 (2): RN346_09855 (RodA) [WNL37616.1]; RN346_07300 (FtsW) [WNL40363.1]
GT121 (2): RN346_06175 [WNL40148.1]; RN346_03260 [WNL39584.1]
GT122 (1): RN346_03210 [WNL39574.1]
GTnc (1): RN346_15625 [WNL38703.1]
PL9 (1): RN346_12905 [WNL38187.1]
CE4 (1): RN346_13680 (PuuE) [WNL38340.1]
CE4+GH153 (1): RN346_09675 (PgaB) [WNL37580.1]
CE11 (1): RN346_07335 (LpxC) [WNL40368.1]
CBM35+CBM35+CBM35+CBM35+CBM35+CBM35+CBM35+CBM35+CBM6+CBM6+CBM6+CBM6 (1): RN346_10755 [WNL37791.1]
CBM50 (3): RN346_06930 [WNL40603.1]; RN346_04160 [WNL39756.1]; RN346_03355 [WNL39603.1]
CBM50+CBM50 (1): RN346_08320 [WNL40550.1]